L-histidine degradation into L-glutamate in Shinella granuli

Class: Amino-acid degradation. Proteins placed by automatic annotation (unreviewed entries).

Sub-pathway: N-formimidoyl-L-glutamate from L-histidine
Step 1 of 3: histidine ammonia-lyase (EC 4.3.1.3). Genes: hutH (EV665_102422, A0A4R2D242)
  L-histidine = trans-urocanate + NH4(+) [RHEA:21232]
Step 2 of 3: urocanate hydratase (EC 4.2.1.49). Genes: EV665_101300 (A0A4R2D4D8), hutU (EV665_102420, A0A4R2D877)
  4-imidazolone-5-propanoate = trans-urocanate + H2O [RHEA:13101]
Step 3 of 3: imidazolonepropionase (EC 3.5.2.7). Genes: hutI (EV665_102423, A0A4R2D4R3)
  4-imidazolone-5-propanoate + H2O = N-formimidoyl-L-glutamate [RHEA:23660]
